EMBL GEMs Microtetraspora glauca NBRC 14761: Nucleotide Metabolism
Organism: Microtetraspora glauca NBRC 14761
3 reactions and 5 genes.
The model file names no subsystems; reactions are grouped by the subsystem or pathway that their identifiers have in BiGG, VMH, KEGG or MetaCyc, so a group may be only a fragment of its pathway.

- AMP + Inorganic triphosphate ⇌ ADP + Diphosphate in the cytosol. Adenylate kinase (Inorganic triphosphate) (EC 2.7.4.3), encoded by WP_061253233.1.
- ATP + Ammonium + UTP → ADP + CTP + 2 H+ + Phosphate in the cytosol. CTP synthase  NH3 (EC 6.3.4.2), encoded by WP_061252422.1 or WP_061254659.1 or WP_061254731.1.
- H+ + H2O + 5-Methylcytosine ⇌ Ammonium + Thymine in the cytosol. 5-Methylcytosine aminohydrolase (EC 3.5.4.1), encoded by WP_061256302.1.

Genes: WP_061253233.1, WP_061252422.1, WP_061254659.1, WP_061254731.1, WP_061256302.1